Phosphatidylethanolamine biosynthesis in Zostera marina

Class: Phospholipid metabolism. Proteins placed by automatic annotation (unreviewed entries).

Sub-pathway: phosphatidylethanolamine from CDP-diacylglycerol
Step 1 of 2: CDP-diacylglycerol--serine O-phosphatidyltransferase (EC 2.7.8.8). Genes: ZOSMA_124G00150 (A0A0K9Q2H1)
  a CDP-1,2-diacyl-sn-glycerol + L-serine = a 1,2-diacyl-sn-glycero-3-phospho-L-serine + CMP + H(+) [RHEA:16913]
Step 2 of 2: phosphatidylserine decarboxylase (EC 4.1.1.65). Genes: PSD2 (ZOSMA_1G00140, A0A0K9PM36)
  a 1,2-diacyl-sn-glycero-3-phospho-L-serine + H(+) = a 1,2-diacyl-sn-glycero-3-phosphoethanolamine + CO2 [RHEA:20828]

Sub-pathway: phosphatidylethanolamine from ethanolamine
Step 2 of 3: ethanolamine-phosphate cytidylyltransferase (EC 2.7.7.14). Genes: ZOSMA_192G00290 (A0A0K9PRJ9)
  phosphoethanolamine + CTP + H(+) = CDP-ethanolamine + diphosphate [RHEA:24592]

Not placed at a step:
Other members. Genes: ZOSMA_31G01370 (A0A0K9P902), ZOSMA_18G00780 (A0A0K9PPH5)
